Organism: Rattus norvegicus (translated from human by orthology)

Regulation collected from pathway and interaction resources:
1. Binding partners, no direction known: A0A8I5ZWY7 [HINT, HuRI, IntAct; PMID 33961781, 32296183]; Eef1a2 [HINT, HuRI, IntAct; PMID 33961781, 25416956, 31515488, 32296183]; Smad2 [HPRD, SPIKE; PMID 15231748]; Smad9 [HPRD, SPIKE; PMID 15231748, 16189514]

Target: Abtb1
Identifier: A0A8I6GBT7